Organism: Halocynthiibacter styelae. Proteins placed by automatic annotation (unreviewed entries).

Member: phenylacetate--CoA ligase (EC 6.2.1.30). Genes: paaF (H1D41_04165, A0A8J7IUR6)
  2-phenylacetate + ATP + CoA = phenylacetyl-CoA + AMP + diphosphate [RHEA:20956]

Pathway: phenylacetate degradation (aromatic compound metabolism) in Halocynthiibacter styelae.
